Organism: Photorhabdus laumondii sub laumondii TTO1, genome GCF_000196155.1 (Gammaproteobacteria); 11 of 11 orthologous groups of one pathway present.

- MurA, UDP-N-acetylglucosamine enolpyruvyl transferase (COG0766; EC 2.5.1.7): PLU_RS19950 (WP_011148157.1, 421 aa)
- MurB, UDP-N-acetylmuramate dehydrogenase (COG0812; 1.3.1.98): PLU_RS23455 (WP_011148801.1, 341 aa)
- MurC, UDP-N-acetylmuramate-alanine ligase (COG0773; EC 6.3.2.8): PLU_RS18095 (WP_011147816.1, 491 aa), PLU_RS22465 (WP_011148625.1, 456 aa)
- MurD, UDP-N-acetylmuramoylalanine-D-glutamate ligase (COG0771; EC 6.3.2.9): PLU_RS18110 (WP_011147819.1, 436 aa)
- MurE, UDP-N-acetylmuramyl tripeptide synthase (COG0769; EC 6.3.2.13): PLU_RS18125 (WP_011147822.1, 495 aa)
- MurF, UDP-N-acetylmuramyl pentapeptide synthase (COG0770; EC 6.3.2.10): PLU_RS18120 (WP_011147821.1, 459 aa)
- Rfe, UDP-N-acetylmuramyl pentapeptide phosphotransferase/UDP-N-acetylglucosamine-1-phosphate transferase (COG0472; EC 2.7.8.13): PLU_RS18115 (WP_011147820.1, 360 aa), PLU_RS23055 (WP_011148732.1, 361 aa)
- MurG, UDP-N-acetylglucosamine:LPS N-acetylglucosamine transferase (COG0707; EC 2.4.1.227): PLU_RS18100 (WP_011147817.1, 355 aa)
- MurI, Glutamate racemase (COG0796; EC 5.1.1.3): PLU_RS23490 (WP_011148802.1, 287 aa)
- DdlA, D-alanine-D-alanine ligase (COG1181; EC 6.3.2.4): PLU_RS18090 (WP_011147815.1, 306 aa)
- Alr, Alanine racemase (COG0787; EC 5.1.1.1): PLU_RS12675 (WP_011146783.1, 362 aa), PLU_RS21520 (WP_011148448.1, 359 aa)

Pathway or system: Mureine biosynthesis.
